# Valine, leucine and isoleucine biosynthesis - Humisphaera borealis
KEGG pathway hbs00290
Organism: Humisphaera borealis (Prokaryotes > Bacteria > Planctomycetota > Humisphaera)
Projected from a reference pathway through KEGG orthologs, so not all of it need apply to this organism.
Class: Metabolism > Amino acid metabolism

[Valine/isoleucine biosynthesis, pyruvate => valine / 2-oxobutanoate => isoleucine (module M00019, complete in this genome)]
Step 1: Pyruvate => (S)-2-Acetolactate. (S)-2-Acetolactate + CO2 <=> 2 Pyruvate (R00226, EC 2.2.1.6). Catalysed by acetolactate synthase I/II/III large subunit: ilvB (IPV69_12980); acetolactate synthase I/III small subunit: ilvN (IPV69_09565).
Step 2: (S)-2-Acetolactate <=> 3-Hydroxy-3-methyl-2-oxobutanoic acid (R05071, EC 1.1.1.86). Catalysed by ketol-acid reductoisomerase: ilvC (IPV69_21535).
Step 3: 3-Hydroxy-3-methyl-2-oxobutanoic acid <=> (R)-2,3-Dihydroxy-3-methylbutanoate. (R)-2,3-Dihydroxy-3-methylbutanoate + NADP+ <=> 3-Hydroxy-3-methyl-2-oxobutanoic acid + NADPH + H+ (R04440, EC 1.1.1.86). Catalysed by ketol-acid reductoisomerase: ilvC.
- Alternative to steps 2-3: (S)-2-Acetolactate => (R)-2,3-Dihydroxy-3-methylbutanoate. (R)-2,3-Dihydroxy-3-methylbutanoate + NADP+ <=> (S)-2-Acetolactate + NADPH + H+ (R04439, EC 1.1.1.86). Catalysed by ketol-acid reductoisomerase: ilvC.
Step 4: (R)-2,3-Dihydroxy-3-methylbutanoate => 3-Methyl-2-oxobutanoic acid. (R)-2,3-Dihydroxy-3-methylbutanoate <=> 3-Methyl-2-oxobutanoic acid + H2O (R04441, EC 4.2.1.9). Catalysed by dihydroxy-acid dehydratase: ilvD (IPV69_03530).
Step 5: 3-Methyl-2-oxobutanoic acid => L-Valine. L-Valine + 2-Oxoglutarate <=> 3-Methyl-2-oxobutanoic acid + L-Glutamate (R01214, EC 2.6.1.42). Catalysed by branched-chain amino acid aminotransferase: ilvE (IPV69_25545), IPV69_00455.
Step 6: New starting compound: 2-Oxobutanoate => (S)-2-Aceto-2-hydroxybutanoate. Pyruvate + 2-Oxobutanoate <=> (S)-2-Aceto-2-hydroxybutanoate + CO2 (R08648, EC 2.2.1.6). Catalysed by acetolactate synthase I/II/III large subunit: ilvB; acetolactate synthase I/III small subunit: ilvN.
Step 7: (S)-2-Aceto-2-hydroxybutanoate <=> (R)-3-Hydroxy-3-methyl-2-oxopentanoate (R05069, EC 1.1.1.86). Catalysed by ketol-acid reductoisomerase: ilvC.
Step 8: (R)-3-Hydroxy-3-methyl-2-oxopentanoate <=> (R)-2,3-Dihydroxy-3-methylpentanoate. (R)-2,3-Dihydroxy-3-methylpentanoate + NADP+ <=> (R)-3-Hydroxy-3-methyl-2-oxopentanoate + NADPH + H+ (R05068, EC 1.1.1.86). Catalysed by ketol-acid reductoisomerase: ilvC.
Step 9: (R)-2,3-Dihydroxy-3-methylpentanoate => (S)-3-Methyl-2-oxopentanoic acid. (R)-2,3-Dihydroxy-3-methylpentanoate <=> (S)-3-Methyl-2-oxopentanoic acid + H2O (R05070, EC 4.2.1.9). Catalysed by dihydroxy-acid dehydratase: ilvD.
Step 10: (S)-3-Methyl-2-oxopentanoic acid => L-Isoleucine. L-Isoleucine + 2-Oxoglutarate <=> (S)-3-Methyl-2-oxopentanoic acid + L-Glutamate (R02199, EC 2.6.1.42). Catalysed by branched-chain amino acid aminotransferase: ilvE, IPV69_00455.

[Leucine biosynthesis, 2-oxoisovalerate => 2-oxoisocaproate (module M00432, complete in this genome)]
Step 1: 3-Methyl-2-oxobutanoic acid + Acetyl-CoA => alpha-Isopropylmalate. alpha-Isopropylmalate + CoA <=> Acetyl-CoA + 3-Methyl-2-oxobutanoic acid + H2O (R01213, EC 2.3.3.13). Catalysed by 2-isopropylmalate synthase: IPV69_04940, IPV69_10460.
Step 2: alpha-Isopropylmalate <=> (2R,3S)-3-Isopropylmalate. alpha-Isopropylmalate <=> 2-Isopropylmaleate + H2O (R03968, EC 4.2.1.33). Catalysed by 3-isopropylmalate/(R)-2-methylmalate dehydratase large subunit: IPV69_17445; 3-isopropylmalate/(R)-2-methylmalate dehydratase small subunit: IPV69_12020. Then: (2R,3S)-3-Isopropylmalate <=> 2-Isopropylmaleate + H2O (R04001, EC 4.2.1.33). Catalysed by 3-isopropylmalate/(R)-2-methylmalate dehydratase large subunit: IPV69_17445; 3-isopropylmalate/(R)-2-methylmalate dehydratase small subunit: IPV69_12020.
Step 3: (2R,3S)-3-Isopropylmalate => 4-Methyl-2-oxopentanoate. (2R,3S)-3-Isopropylmalate + NAD+ <=> (2S)-2-Isopropyl-3-oxosuccinate + NADH + H+ (R04426, EC 1.1.1.85). Catalysed by 3-isopropylmalate dehydrogenase: IPV69_01765. Then: 4-Methyl-2-oxopentanoate + CO2 <=> (2S)-2-Isopropyl-3-oxosuccinate (R01652). Non-enzymatic.

[Isoleucine biosynthesis, pyruvate => 2-oxobutanoate (module M00535, partly present)]
Step 1: Pyruvate => (R)-2-Methylmalate. Reaction R07399. No gene is listed for this step.
Step 2: (R)-2-Methylmalate => 2-Methylmaleate. (R)-2-Methylmalate <=> 2-Methylmaleate + H2O (R03896, EC 4.2.1.35). Catalysed by 3-isopropylmalate/(R)-2-methylmalate dehydratase large subunit: IPV69_17445; 3-isopropylmalate/(R)-2-methylmalate dehydratase small subunit: IPV69_12020.
Step 3: 2-Methylmaleate => D-erythro-3-Methylmalate. 2-Methylmaleate + H2O <=> D-erythro-3-Methylmalate (R03898, EC 4.2.1.35). Catalysed by 3-isopropylmalate/(R)-2-methylmalate dehydratase large subunit: IPV69_17445; 3-isopropylmalate/(R)-2-methylmalate dehydratase small subunit: IPV69_12020.
Step 4: D-erythro-3-Methylmalate => 2-Oxobutanoate. 2-Oxobutanoate + CO2 + NADH + H+ <=> D-erythro-3-Methylmalate + NAD+ (R00994, EC 1.1.1.85). Catalysed by 3-isopropylmalate dehydrogenase: IPV69_01765.

[Further reactions]
- L-Threonine => 2-Oxobutanoate. L-Threonine <=> 2-Oxobutanoate + Ammonia (R00996, EC 4.3.1.19). Catalysed by threonine dehydratase: IPV69_01950.
- L-Leucine <=> 4-Methyl-2-oxopentanoate. L-Leucine + 2-Oxoglutarate <=> 4-Methyl-2-oxopentanoate + L-Glutamate (R01090, EC 2.6.1.42). Catalysed by branched-chain amino acid aminotransferase: ilvE, IPV69_00455.

[Modules complete in this genome]
- Valine/isoleucine biosynthesis, pyruvate => valine / 2-oxobutanoate => isoleucine (M00019)
- Isoleucine biosynthesis, threonine => 2-oxobutanoate => isoleucine (M00570)
- Leucine biosynthesis, 2-oxoisovalerate => 2-oxoisocaproate (M00432)
